One subsystem of Gut microbiome atlas model msp_0548, a genome-scale metabolic model of unclassified Lachnospiraceae (metagenomic species pangenome msp_0548): 4 reactions.
The model file names no subsystems; reactions are grouped by the subsystem or pathway that their identifiers have in BiGG, VMH, KEGG or MetaCyc, so a group may be only a fragment of its pathway.

- H2O + 2,6-Dioxo-6-phenylhexa-3-enoate → H+ + Benzoate + Oxopent-4-enoate in the cytosol. 2,6-Dioxo-6-phenylhexa-3-enoate benzoylhydrolase (EC 3.7.1.8), no gene assigned.
- H2O + 2-Hydroxy-6-oxo-6-(4'-chlorophenyl)-hexa-2,4-dienoate → H+ + Oxopent-4-enoate + 4-Chlorobenzoate in the cytosol. 2-Hydroxy-6-oxo-6-(4'-chlorophenyl)-hexa-2,4-dienoate (EC 3.7.1.8), no gene assigned.
- H2O + 2-Hydroxy-6-oxo-6-(2-hydroxyphenyl)-hexa-2,4-dienoate → H+ + Oxopent-4-enoate + SALC in the cytosol. 2-Hydroxy-6-oxo-6-(2-hydroxyphenyl)-hexa-2,4-dienoate (EC 3.7.1.8), no gene assigned.
- H2O + 2-Hydroxy-6-oxo-6-(2-hydroxyphenoxy)-hexa-2,4-dienoate → H+ + Catechol + 2-Hydroxymuconate in the cytosol. 2-Hydroxy-6-oxo-6-(2-hydroxyphenoxy)-hexa-2,4-dienoate (EC 3.7.1.8), no gene assigned.

Subsystem: Dioxin degradation